Pentose phosphate pathway in Lachnospiraceae nov ERR2221344
Subsystem of AGORA2 Lachnospiraceae nov ERR2221344, a genome-scale metabolic model of Lachnospiraceae nov ERR2221344, version 2.01. It holds 25 reactions and 42 genes.
Reactions are grouped by the subsystem they have in other AGORA2 strains.

reaction | equation | compartment | EC | gene rule | PMID
DRBK: Deoxyribokinase | ATP + 2-deoxy-D-ribose => 2-deoxy-D-ribose 5-phosphate(2-) + ADP + H+ | cytoplasm | 2.7.1.15 | ERR2221344.contigs.RAST.CDS.555 or ERR2221344.contigs.RAST.CDS.548 or ERR2221344.contigs.RAST.CDS.590 or ERR2221344.contigs.RAST.CDS.2942 or ERR2221344.contigs.RAST.CDS.99 | -
DRPAr: 2-Deoxy-D-ribose-5-phosphate acetaldehyde-lyase | 2-deoxy-D-ribose 5-phosphate(2-) <=> Acetaldehyde + Glyceraldehyde 3-phosphate | cytoplasm | 4.1.2.4 | ERR2221344.contigs.RAST.CDS.2268 or ERR2221344.contigs.RAST.CDS.3943 | -
EDA_R: 2-dehydro-3-deoxy-D-gluconate-6-phosphate | 2-Dehydro-3-deoxy-D-gluconate 6-phosphate <=> Glyceraldehyde 3-phosphate + Pyruvate | cytoplasm | 4.1.2.14 | (ERR2221344.contigs.RAST.CDS.3647 or ERR2221344.contigs.RAST.CDS.669) and (ERR2221344.contigs.RAST.CDS.669 or ERR2221344.contigs.RAST.CDS.3647) | -
TALA: Transaldolase | Glyceraldehyde 3-phosphate + Sedoheptulose 7-phosphate <=> D-Erythrose 4-phosphate + D-Fructose 6-phosphate | cytoplasm | 2.2.1.2 | ERR2221344.contigs.RAST.CDS.20 or ERR2221344.contigs.RAST.CDS.3249 | -
FBA3: Sedoheptulose 1,7-bisphosphate D-glyceraldehyde-3-phosphate-lyase | Sedoheptulose 1,7-bisphosphate <=> Dihydroxyacetone phosphate + D-Erythrose 4-phosphate | cytoplasm | 4.1.2.13 | ERR2221344.contigs.RAST.CDS.1355 or ERR2221344.contigs.RAST.CDS.1101 or ERR2221344.contigs.RAST.CDS.1261 or ERR2221344.contigs.RAST.CDS.100 | -
TKT2: Transketolase | D-Erythrose 4-phosphate + D-xylulose 5-phosphate(2-) <=> D-Fructose 6-phosphate + Glyceraldehyde 3-phosphate | cytoplasm | 2.2.1.1 | ERR2221344.contigs.RAST.CDS.2961 or ERR2221344.contigs.RAST.CDS.22 or ERR2221344.contigs.RAST.CDS.21 or ERR2221344.contigs.RAST.CDS.2960 | -
TKT1: Transketolase | alpha-D-Ribose 5-phosphate + D-xylulose 5-phosphate(2-) <=> Glyceraldehyde 3-phosphate + Sedoheptulose 7-phosphate | cytoplasm | 2.2.1.1 | ERR2221344.contigs.RAST.CDS.2961 or ERR2221344.contigs.RAST.CDS.22 or ERR2221344.contigs.RAST.CDS.21 or ERR2221344.contigs.RAST.CDS.2960 | -
PFK_3: ATPSedoheptulose 7-phosphate 1-phosphotransferase | ATP + Sedoheptulose 7-phosphate => ADP + H+ + Sedoheptulose 1,7-bisphosphate | cytoplasm | 2.7.1.11 | ERR2221344.contigs.RAST.CDS.4843 or ERR2221344.contigs.RAST.CDS.1398 or ERR2221344.contigs.RAST.CDS.1926 or ERR2221344.contigs.RAST.CDS.1414 | -
r0570: 2-Deoxy-D-Ribose 1-Phosphate 1, 5-Phosphomutase Ec:5.4.2.7 | 2-Deoxy-D-ribose 1-phosphate <=> 2-deoxy-D-ribose 5-phosphate(2-) | cytoplasm | 5.4.2.7 | ERR2221344.contigs.RAST.CDS.3942 | -
G6PBDH: beta-D-Glucose-6-phosphateNADP+ 1-oxoreductase | beta-D-glucose 6-phosphate + NADP+ <=> 6-phospho-D-glucono-1,5-lactone + H+ + NADPH | cytoplasm | 1.1.1.49 | ERR2221344.contigs.RAST.CDS.3573 | -
PGL: 6-Phosphogluconolactonase | 6-phospho-D-glucono-1,5-lactone + H2O => 6-Phospho-D-gluconate + H+ | cytoplasm | 3.1.1.31 | ERR2221344.contigs.RAST.CDS.2787 or ERR2221344.contigs.RAST.CDS.3571 | -
GND: Phosphogluconate Dehydrogenase | 6-Phospho-D-gluconate + NADP+ => CO2 + NADPH + D-ribulose 5-phosphate(2-) | cytoplasm | 1.1.1.351, 1.1.1.44 | ERR2221344.contigs.RAST.CDS.3572 | -
RPE: Ribulose 5-Phosphate 3-Epimerase | D-ribulose 5-phosphate(2-) <=> D-xylulose 5-phosphate(2-) | cytoplasm | 5.1.3.1 | ERR2221344.contigs.RAST.CDS.1256 | -
RPI: Ribose-5-Phosphate Isomerase | alpha-D-Ribose 5-phosphate <=> D-ribulose 5-phosphate(2-) | cytoplasm | 5.3.1.6 | ERR2221344.contigs.RAST.CDS.1385 | -
GND2: phosphogluconate dehydrogenase, NAD-dependent | 6-Phospho-D-gluconate + NAD+ => CO2 + NADH + D-ribulose 5-phosphate(2-) | cytoplasm | - | ERR2221344.contigs.RAST.CDS.3572 | -
G6PDH2: glucose 6-phosphate dehydrogenase | D-Glucose 6-phosphate + NADP+ => 6-phospho-D-glucono-1,5-lactone + H+ + NADPH | cytoplasm | - | ERR2221344.contigs.RAST.CDS.3573 | -
GLCND: Gluconate dehydratase | D-gluconate => 2-Dehydro-3-deoxy-D-gluconate + H2O | cytoplasm | 4.2.1.39 | ERR2221344.contigs.RAST.CDS.3652 | -
GNK: gluconokinase | ATP + D-gluconate => 6-Phospho-D-gluconate + ADP + H+ | cytoplasm | 2.7.1.12 | ERR2221344.contigs.RAST.CDS.758 | -
PPM: Phosphopentomutase | alpha-D-Ribose 1-phosphate <=> alpha-D-Ribose 5-phosphate | cytoplasm | 5.4.2.-, 5.4.2.2, 5.4.2.7 | ERR2221344.contigs.RAST.CDS.3942 | -
PRPPS: Phosphoribosylpyrophosphate Synthetase | ATP + alpha-D-Ribose 5-phosphate <=> AMP + H+ + 5-Phospho-alpha-D-ribose 1-diphosphate | cytoplasm | 2.7.6.1 | ERR2221344.contigs.RAST.CDS.835 or ERR2221344.contigs.RAST.CDS.2842 | -
RBK: Ribokinase | ATP + D-ribose => ADP + H+ + alpha-D-Ribose 5-phosphate | cytoplasm | 2.7.1.15 | ERR2221344.contigs.RAST.CDS.99 or ERR2221344.contigs.RAST.CDS.2942 or ERR2221344.contigs.RAST.CDS.555 or ERR2221344.contigs.RAST.CDS.548 or ERR2221344.contigs.RAST.CDS.590 | -
RBK_D: D-Ribulokinase | ATP + D-ribulose => ADP + H+ + D-ribulose 5-phosphate(2-) | cytoplasm | 2.7.1.47 | ERR2221344.contigs.RAST.CDS.1565 | -
RBK_L1: L-ribulokinase (L-ribulose) | ATP + L-Ribulose => ADP + H+ + L-Ribulose 5-phosphate | cytoplasm | 2.7.1.16 | ERR2221344.contigs.RAST.CDS.1565 | -
XYLTD_Dr: Xylitol Dehydrogenase (D-Xyulose-Forming) | NAD+ + xylitol <=> H+ + NADH + D-xylulose | cytoplasm | 1.1.1.9 | ERR2221344.contigs.RAST.CDS.1108 | -
XYLK: Xylulokinase | ATP + D-xylulose => ADP + H+ + D-xylulose 5-phosphate(2-) | cytoplasm | 2.7.1.17 | ERR2221344.contigs.RAST.CDS.993 or ERR2221344.contigs.RAST.CDS.3778 or ERR2221344.contigs.RAST.CDS.3602 or ERR2221344.contigs.RAST.CDS.3787 or ERR2221344.contigs.RAST.CDS.1357 or ERR2221344.contigs.RAST.CDS.399 | -

Genes: ERR2221344.contigs.RAST.CDS.555, ERR2221344.contigs.RAST.CDS.548, ERR2221344.contigs.RAST.CDS.590, ERR2221344.contigs.RAST.CDS.2942, ERR2221344.contigs.RAST.CDS.99, ERR2221344.contigs.RAST.CDS.2268, ERR2221344.contigs.RAST.CDS.3943, ERR2221344.contigs.RAST.CDS.3647, ERR2221344.contigs.RAST.CDS.669, ERR2221344.contigs.RAST.CDS.1355, ERR2221344.contigs.RAST.CDS.1101, ERR2221344.contigs.RAST.CDS.1261, ERR2221344.contigs.RAST.CDS.100, ERR2221344.contigs.RAST.CDS.3573, ERR2221344.contigs.RAST.CDS.3652, ERR2221344.contigs.RAST.CDS.3572, ERR2221344.contigs.RAST.CDS.758, ERR2221344.contigs.RAST.CDS.4843, ERR2221344.contigs.RAST.CDS.1398, ERR2221344.contigs.RAST.CDS.1926, ERR2221344.contigs.RAST.CDS.1414, ERR2221344.contigs.RAST.CDS.2787, ERR2221344.contigs.RAST.CDS.3571, ERR2221344.contigs.RAST.CDS.3942, ERR2221344.contigs.RAST.CDS.835, ERR2221344.contigs.RAST.CDS.2842, ERR2221344.contigs.RAST.CDS.1565, ERR2221344.contigs.RAST.CDS.1256, ERR2221344.contigs.RAST.CDS.1385, ERR2221344.contigs.RAST.CDS.20, ERR2221344.contigs.RAST.CDS.3249, ERR2221344.contigs.RAST.CDS.2961, ERR2221344.contigs.RAST.CDS.22, ERR2221344.contigs.RAST.CDS.21, ERR2221344.contigs.RAST.CDS.2960, ERR2221344.contigs.RAST.CDS.993, ERR2221344.contigs.RAST.CDS.3778, ERR2221344.contigs.RAST.CDS.3602, ERR2221344.contigs.RAST.CDS.3787, ERR2221344.contigs.RAST.CDS.1357, ERR2221344.contigs.RAST.CDS.399, ERR2221344.contigs.RAST.CDS.1108